MapMan bin: Cell cycle organisation > mitosis and meiosis > chromosome segregation > microtubule destabilizing motor protein (Kinesin-13)
Species: Ceratophyllum demersum
Database: MapMan bin assignment (PLAZA 5.0)
Identifier: 13.3.2.4
Parent bin: Cell cycle organisation > mitosis and meiosis > chromosome segregation

Genes assigned to this bin (3):
- CDE02G4495
- CDE08G0365
- CDE09G0919
